Cysteine Metabolism in Pseudomonas nicosulfuronedens
Subsystem of Pseudomonas nicosulfuronedens S14 (Dengtongchu/Genome-metabolic-model), a genome-scale metabolic model of Pseudomonas nicosulfuronedens. It holds 13 reactions and 26 genes.
The model file names no subsystems; reactions are grouped by the subsystem or pathway that their identifiers have in BiGG, VMH, KEGG or MetaCyc, so a group may be only a fragment of its pathway.

- Adenosine 5'-phosphosulfate + ATP -> ADP + H+ + 3'-Phosphoadenylyl sulfate in the cytosol. Adenylyl-sulfate kinase (EC 2.7.1.25), encoded by NODE_3_length_709285_cov_42_703173_617 or (NODE_1_length_875225_cov_42_562440_142 and NODE_1_length_875225_cov_42_562440_143).
- 3'-Phosphoadenylyl sulfate + Reduced thioredoxin -> 2 H+ + Adenosine 3',5'-bisphosphate + Sulfite + Oxidized thioredoxin in the cytosol. Phosphoadenylyl-sulfate reductase (thioredoxin) (EC 1.8.4.8), encoded by NODE_2_length_738414_cov_42_341736_254 or NODE_3_length_709285_cov_42_703173_68 or (NODE_2_length_738414_cov_42_341736_254 and NODE_5_length_437881_cov_41_577754_130) or (NODE_3_length_709285_cov_42_703173_355 and NODE_5_length_437881_cov_41_577754_130) or (NODE_5_length_437881_cov_41_577754_130 and NODE_9_length_189331_cov_42_463098_85).
- H2O + Adenosine 3',5'-bisphosphate -> AMP + Phosphate in the cytosol. 3',5'-bisphosphate nucleotidase (EC 3.1.3.7, 3.1.3.97), encoded by NODE_2_length_738414_cov_42_341736_209.
- 5 H+ + 3 NADPH + Sulfite -> 3 H2O + Hydrogen sulfide + 3 NADP+ in the cytosol. Sulfite reductase (NADPH2) (EC 1.8.1.2), encoded by NODE_6_length_421835_cov_42_250197_372 or NODE_9_length_189331_cov_42_463098_74 or (NODE_1_length_875225_cov_42_562440_71 and NODE_5_length_437881_cov_41_577754_208).
- O-Acetyl-L-serine + Hydrogen sulfide -> Acetate + L-Cysteine + H+ in the cytosol. Cysteine synthase (EC 2.5.1.47, 2.5.1.65), encoded by NODE_1_length_875225_cov_42_562440_515 or NODE_1_length_875225_cov_42_562440_621 or NODE_1_length_875225_cov_42_562440_653.
- L-Cysteine + H2O -> Hydrogen sulfide + Ammonium + Pyruvate in the cytosol. Cysteine Desulfhydrase (EC 4.4.1.1, 4.4.1.28, 4.4.1.8), encoded by NODE_6_length_421835_cov_42_250197_225.
- 2-Oxoglutarate + L-Cysteine -> L-Glutamate + Mercaptopyruvate in the cytosol. Cysteine transaminase (EC 2.6.1.1, 2.6.1.3), encoded by NODE_6_length_421835_cov_42_250197_20.
- Glutaredoxin (reduced) + 3'-Phosphoadenylyl sulfate -> Glutaredoxin (oxidized) + 2 H+ + Adenosine 3',5'-bisphosphate + Sulfite in the cytosol. Phosphoadenylyl-sulfate reductase (glutaredoxin) (EC 1.8.4.8), encoded by NODE_1_length_875225_cov_42_562440_464 or NODE_5_length_437881_cov_41_577754_130 or (NODE_3_length_709285_cov_42_703173_263 and NODE_5_length_437881_cov_41_577754_130).
- Cys Gly + H2O -> L-Cysteine + Glycine in the cytosol. Alanyl aminopeptidase (cys-gly) (EC 3.4.11.1, 3.4.11.2, 3.4.11.23, 3.4.13.-, 3.4.13.18), encoded by NODE_1_length_875225_cov_42_562440_552 or NODE_1_length_875225_cov_42_562440_87 or NODE_7_length_319755_cov_42_282197_13 or NODE_8_length_224029_cov_42_417701_74.
- D-Cysteine + H2O -> Hydrogen sulfide + Ammonium + Pyruvate in the cytosol. D-cysteine desulfhydrase (EC 4.4.1.15), encoded by NODE_6_length_421835_cov_42_250197_225 or NODE_8_length_224029_cov_42_417701_67.
- Acetyl-CoA + L-Serine <-> O-Acetyl-L-serine + CoA in the cytosol. Serine O-acetyltransferase (EC 2.3.1.30), encoded by NODE_3_length_709285_cov_42_703173_232.
- O-Acetyl-L-serine + Thiosulfate -> Acetate + S-Sulfo-L-cysteine in the cytosol. O-acetyl-L-serine sulfhydrylase (EC 2.5.1.47), encoded by NODE_1_length_875225_cov_42_562440_621.
- 2 Reduced glutathione + S-Sulfo-L-cysteine -> L-Cysteine + Oxidized glutathione + H+ + Sulfite in the cytosol. S-sulfo-L-cysteine sulfite lyase, no gene assigned.

Genes: NODE_3_length_709285_cov_42_703173_617, NODE_1_length_875225_cov_42_562440_142, NODE_1_length_875225_cov_42_562440_143, NODE_1_length_875225_cov_42_562440_552, NODE_1_length_875225_cov_42_562440_87, NODE_7_length_319755_cov_42_282197_13, NODE_8_length_224029_cov_42_417701_74, NODE_2_length_738414_cov_42_341736_209, NODE_6_length_421835_cov_42_250197_225, NODE_8_length_224029_cov_42_417701_67, NODE_1_length_875225_cov_42_562440_515, NODE_1_length_875225_cov_42_562440_621, NODE_1_length_875225_cov_42_562440_653, NODE_6_length_421835_cov_42_250197_20, NODE_2_length_738414_cov_42_341736_254, NODE_3_length_709285_cov_42_703173_68, NODE_5_length_437881_cov_41_577754_130, NODE_3_length_709285_cov_42_703173_355, NODE_9_length_189331_cov_42_463098_85, NODE_1_length_875225_cov_42_562440_464, NODE_3_length_709285_cov_42_703173_263, NODE_3_length_709285_cov_42_703173_232, NODE_6_length_421835_cov_42_250197_372, NODE_9_length_189331_cov_42_463098_74, NODE_1_length_875225_cov_42_562440_71, NODE_5_length_437881_cov_41_577754_208